# Osteoclast differentiation - Phocoena sinus (vaquita)
KEGG pathway psiu04380
Organism: Phocoena sinus (vaquita) (Eukaryotes > Animals > Mammals > Artiodactyla)
Derived from the reference map by orthology, which does not show that the pathway is active here.
Class: Organismal Systems > Development and regeneration

[Interactions and regulation (reference wiring, genes placed by orthology)]
  CSF1 activates CSF1R.
  CSF1R indirectly activates GRB2 and PIK3R1 group (PIK3R1, PIK3R2, PIK3CD, PIK3CB, PIK3CA, 116742613 [PIK3R1_2_3]).
  GRB2 indirectly activates MAPK1/MAPK3.
  PIK3R1 group indirectly activates AKT2/AKT1/AKT3.
  IFNG activates IFNGR1/IFNGR2.
  IFNGR1/IFNGR2 indirectly activates STAT1.
  STAT1 indirectly inhibits TRAF6/TRAF2.
  TRAF6/TRAF2 activates the complex of MAP3K7 + TAB1/TAB2.
  TRAF6/TRAF2 binds LCK/FYN and GAB2.
  TRAF6/TRAF2 indirectly activates RAC1/116761737 [RAC1] and MAP3K14.
  LCK/FYN indirectly activates PIK3R1 group.
  MAP3K14 activates CHUK by phosphorylation.
  CHUK activates RELB/NFKB2 by phosphorylation.
  RELB/NFKB2 induces expression of NFATC1 and IFNB1.
  GAB2 binds PLCG2.
  RAC1/116761737 [RAC1] activates NOX1 group (NOX1, NCF2, NCF1, NCF4, 116743947 [CYBA]).
  IL1A/IL1B activates IL1R1.
  IL1R1 indirectly activates TRAF6/TRAF2.
  CYLD inhibits TRAF6/TRAF2.
  CYLD binds SQSTM1.
  SQSTM1 binds TRAF6/TRAF2.
  TNF activates TNFRSF1A.
  TNFRSF1A activates TRAF6/TRAF2.
  TGFB1/TGFB2 activates TGFBR1/TGFBR2.
  TNFRSF11B inhibits TNFSF11.
  TNFSF11 activates TNFRSF11A.
  TNFRSF11A activates TRAF6/TRAF2.
  TNFRSF11A indirectly activates BTK/TEC.
  TNFRSF11A indirectly activates FCGR2B/116758807 [FCGR2A]/116758822 [FCGR3] and TYROBP by phosphorylation.
  BTK/TEC activates PLCG2 by phosphorylation.
  BTK/TEC binds BLNK/LCP2.
  BLNK/LCP2 binds PLCG2.
  FHL2 inhibits TRAF6/TRAF2.
  MAP3K7 indirectly activates MAP2K1, MAP2K6 and MAP2K7 by phosphorylation.
  MAP3K7 activates IKBKB by phosphorylation.
  IKBKB phosphorylates NFKBIA.
  NFKBIA dissociates from NFKB1/RELA.
  NFKB1/RELA induces expression of NFATC1 and IFNB1.
  MAP2K6 activates MAPK12 group (MAPK12, MAPK11, MAPK13, MAPK14) by phosphorylation.
  MAPK12 group activates FOS group (FOS, FOSL1, FOSL2, FOSB, JUN, JUND, JUNB) by phosphorylation.
  FOS group induces expression of NFATC1, IFNB1, CTSK, ACP5, CALCR and ITGB3.
  MAP2K7 activates MAPK8/MAPK9/MAPK10 by phosphorylation.
  MAPK8/MAPK9/MAPK10 activates FOS group by phosphorylation.
  The complex of 116743885 [LILR] + FCGR2B/116758807 [FCGR2A]/116758822 [FCGR3] binds SYK.
  SYK activates BLNK/LCP2 by phosphorylation.
  The complex of TREM2/SIRPA/116739797 [SIRPA_B1_G] + TYROBP binds SYK.
  Hydrogen peroxide indirectly activates MAPK12 group and MAPK8/MAPK9/MAPK10.
  PPP3CB group (PPP3CB, PPP3CA, PPP3CC, PPP3R2, PPP3R1) activates NFATC1 by dephosphorylation.
  NFATC1 induces expression of CTSK, ACP5, CALCR and ITGB3.
  IFNB1 activates IFNAR1/116752781 [IFNAR2].
  IFNAR1/116752781 [IFNAR2] binds JAK1/TYK2.
  JAK1/TYK2 activates STAT1/STAT2 by phosphorylation.
  STAT1/STAT2 binds IRF9.
  IRF9 indirectly inhibits FOS.
  SOCS1/SOCS3 binds JAK1/TYK2.
  CAMK4 activates CREB1 by phosphorylation.
  CREB1 induces expression of CTSK, ACP5, CALCR, ITGB3 and FOS.
  PPARG induces expression of FOS.

[Genes]
  PIK3CD (116751286): phosphatidylinositol 4,5-bisphosphate 3-kinase catalytic subunit delta isoform isoform X1 [K00922; EC 2.7.1.153]
  PIK3CB (116752953): phosphatidylinositol 4,5-bisphosphate 3-kinase catalytic subunit beta isoform isoform X1 [K00922; EC 2.7.1.153]
  PIK3CA (116752990): phosphatidylinositol 4,5-bisphosphate 3-kinase catalytic subunit alpha isoform [K00922; EC 2.7.1.153]
  CTSK (116750388): cathepsin K [K01371; EC 3.4.22.38]
  NFKB1 (116754222): nuclear factor NF-kappa-B p105 subunit isoform X1 [K02580]
  116742613: phosphoinositide-3-kinase regulatory subunit alpha/beta/delta [K02649]
  PIK3R1 (116750604): phosphatidylinositol 3-kinase regulatory subunit alpha isoform X1 [K02649]
  PIK3R2 (116751944): phosphatidylinositol 3-kinase regulatory subunit beta [K02649]
  TNF (116762489): tumor necrosis factor [K03156]
  TNFRSF1A (116760562): tumor necrosis factor receptor superfamily member 1A [K03158]
  TRAF2 (116755387): TNF receptor-associated factor 2 [K03173; EC 2.3.2.27]
  TRAF6 (116757663): TNF receptor-associated factor 6 isoform X1 [K03175; EC 2.3.2.27]
  PPP3CB (116741444): serine/threonine-protein phosphatase 2B catalytic subunit beta isoform isoform X1 [K04348; EC 3.1.3.16]
  PPP3CA (116753887): serine/threonine-protein phosphatase 2B catalytic subunit alpha isoform isoform X1 [K04348; EC 3.1.3.16]
  PPP3CC (116755228): serine/threonine-protein phosphatase 2B catalytic subunit gamma isoform isoform X1 [K04348; EC 3.1.3.16]
  GRB2 (116746378): growth factor receptor-bound protein 2 [K04364]
  MAP2K1 (116747589): LOW QUALITY PROTEIN: dual specificity mitogen-activated protein kinase kinase 1 [K04368; EC 2.7.12.2]
  MAPK1 (116738910): mitogen-activated protein kinase 1 [K04371; EC 2.7.11.24]
  MAPK3 (116740620): mitogen-activated protein kinase 3 isoform X1 [K04371; EC 2.7.11.24]
  FOS (116749519): proto-oncogene c-Fos [K04379]
  IL1A (116764634): interleukin-1 alpha [K04383]
  IL1R1 (116763886): interleukin-1 receptor type 1 [K04386]
  TGFBR2 (116761798): TGF-beta receptor type-2 [K04388; EC 2.7.11.30]
  RAC1 (116739565): ras-related C3 botulinum toxin substrate 1 [K04392]
  116761737: LOW QUALITY PROTEIN: ras-related C3 botulinum toxin substrate 1-like [K04392]
  TAB1 (116760244): TGF-beta-activated kinase 1 and MAP3K7-binding protein 1 isoform X1 [K04403]
  TAB2 (116763460): TGF-beta-activated kinase 1 and MAP3K7-binding protein 2 [K04404]
  MAP3K7 (116763242): LOW QUALITY PROTEIN: mitogen-activated protein kinase kinase kinase 7 [K04427; EC 2.7.11.25]
  MAP2K7 (116750630): dual specificity mitogen-activated protein kinase kinase 7 isoform X1 [K04431; EC 2.7.12.2]
  MAP2K6 (116746300): dual specificity mitogen-activated protein kinase kinase 6 [K04433; EC 2.7.12.2]
  MAPK8 (116741257): mitogen-activated protein kinase 8 isoform X1 [K04440; EC 2.7.11.24]
  MAPK9 (116751302): mitogen-activated protein kinase 9 isoform X1 [K04440; EC 2.7.11.24]
  MAPK10 (116754735): mitogen-activated protein kinase 10 isoform X1 [K04440; EC 2.7.11.24]
  MAPK12 (116760605): mitogen-activated protein kinase 12 isoform X1 [K04441; EC 2.7.11.24]
  MAPK11 (116760782): mitogen-activated protein kinase 11 isoform X1 [K04441; EC 2.7.11.24]
  MAPK13 (116762796): mitogen-activated protein kinase 13 isoform X1 [K04441; EC 2.7.11.24]
  MAPK14 (116762798): mitogen-activated protein kinase 14 isoform X1 [K04441; EC 2.7.11.24]
  NFATC1 (116765202): nuclear factor of activated T-cells, cytoplasmic 1 isoform X1 [K04446]
  JUN (116761115): transcription factor AP-1 [K04448]
  JUND (116751853): transcription factor jun-D [K04449]
  AKT2 (116743673): RAC-beta serine/threonine-protein kinase [K04456; EC 2.7.11.1]
  AKT1 (116748950): RAC-alpha serine/threonine-protein kinase isoform X1 [K04456; EC 2.7.11.1]
  AKT3 (116759669): RAC-gamma serine/threonine-protein kinase isoform X1 [K04456; EC 2.7.11.1]
  MAP3K14 (116745052): mitogen-activated protein kinase kinase kinase 14 [K04466; EC 2.7.11.25]
  CHUK (116741676): inhibitor of nuclear factor kappa-B kinase subunit alpha isoform X1 [K04467; EC 2.7.11.10]
  NFKB2 (116741789): nuclear factor NF-kappa-B p100 subunit isoform X1 [K04469]
  FOSL1 (116758231): fos-related antigen 1 isoform X1 [K04502]
  IL1B (116764546): interleukin-1 beta [K04519]
  CALCR (116759368): calcitonin receptor isoform X1 [K04576]
  TGFBR1 (116755848): TGF-beta receptor type-1 isoform X1 [K04674; EC 2.7.11.30]
  IFNG (116760539): interferon gamma [K04687]
  IRF9 (116748514): LOW QUALITY PROTEIN: interferon regulatory factor 9 [K04693]
  SOCS1 (116741013): suppressor of cytokine signaling 1 [K04694]
  SOCS3 (116746400): suppressor of cytokine signaling 3 [K04696]
  NFKBIA (116749797): NF-kappa-B inhibitor alpha [K04734]
  RELA (116758150): transcription factor p65 isoform X1 [K04735]
  ITPR1 (116761601): inositol 1,4,5-trisphosphate receptor type 1 isoform X1 [K04958]
  ITPR2 (116760890): inositol 1,4,5-trisphosphate receptor type 2 isoform X1 [K04959]
  ITPR3 (116761675): inositol 1,4,5-trisphosphate receptor type 3 isoform X1 [K04960]
  CSF1R (116752024): macrophage colony-stimulating factor 1 receptor [K05090; EC 2.7.10.1]
  IFNAR1 (116752564): interferon alpha/beta receptor 1 [K05130]
  116752781: interferon alpha/beta receptor 2-like isoform X1 [K05131]
  IFNGR1 (116763420): interferon gamma receptor 1 isoform X1 [K05132]
  IFNGR2 (116752565): interferon gamma receptor 2 isoform X1 [K05133]
  TNFRSF11A (116739059): tumor necrosis factor receptor superfamily member 11A [K05147]
  TNFRSF11B (116742644): tumor necrosis factor receptor superfamily member 11B [K05148]
  IFNB1 (116755914): interferon beta [K05415]
  CSF1 (116756768): macrophage colony-stimulating factor 1 isoform X1 [K05453]
  TNFSF11 (116743210): tumor necrosis factor ligand superfamily member 11 [K05473]
  FYN (116763801): tyrosine-protein kinase Fyn isoform X1 [K05703; EC 2.7.10.2]
  ATP2A2 (116738913): sarcoplasmic/endoplasmic reticulum calcium ATPase 2 isoform X1 [K05853; EC 7.2.2.10]
  ATP2A1 (116740335): sarcoplasmic/endoplasmic reticulum calcium ATPase 1 [K05853; EC 7.2.2.10]
  ATP2A3 (116745111): sarcoplasmic/endoplasmic reticulum calcium ATPase 3 isoform X1 [K05853; EC 7.2.2.10]
  SYK (116755719): tyrosine-protein kinase SYK isoform X1 [K05855; EC 2.7.10.2]
  LCK (116759447): tyrosine-protein kinase Lck [K05856; EC 2.7.10.2]
  PLCG2 (116744707): LOW QUALITY PROTEIN: 1-phosphatidylinositol 4,5-bisphosphate phosphodiesterase gamma-2 [K05859; EC 3.1.4.11]
  CAMK4 (116751210): calcium/calmodulin-dependent protein kinase type IV isoform X1 [K05869; EC 2.7.11.17]
  CREB1 (116756730): cyclic AMP-responsive element-binding protein 1 isoform X1 [K05870]
  PPP3R2 (116755488): LOW QUALITY PROTEIN: calcineurin subunit B type 2 [K06268]
  PPP3R1 (116764139): calcineurin subunit B type 1 [K06268]
  116758822: low affinity immunoglobulin gamma Fc region receptor III-like isoform X1 [K06463]
  116758807: low affinity immunoglobulin gamma Fc region receptor II-like isoform X1 [K06472]
  ITGB3 (116746035): integrin beta-3 [K06493]
  116743885: leukocyte immunoglobulin-like receptor subfamily A member 6 [K06512]
  SIRPA (116739680): signal-regulatory protein alpha/beta1/gamma [K06551]
  116739797: signal-regulatory protein alpha/beta1/gamma [K06551]
  IKBKB (116746707): inhibitor of nuclear factor kappa-B kinase subunit beta isoform X1 [K07209; EC 2.7.11.10]
  IKBKG (116747398): NF-kappa-B essential modulator isoform X1 [K07210]
  LCP2 (116752089): lymphocyte cytosolic protein 2 isoform X1 [K07361]
  TEC (116754243): tyrosine-protein kinase Tec isoform X1 [K07364; EC 2.7.10.2]
  BTK (116747469): tyrosine-protein kinase BTK isoform X1 [K07370; EC 2.7.10.2]
  BLNK (116741272): B-cell linker protein isoform X1 [K07371]
  TYROBP (116744636): TYRO protein tyrosine kinase binding protein [K07992]
  NOX1 (116747878): LOW QUALITY PROTEIN: NADPH oxidase 1 [K08008]
  116743947: cytochrome b-245 light chain [K08009]
  NCF2 (116754070): neutrophil cytosol factor 2 isoform X1 [K08010]
  NCF1 (116739844): neutrophil cytosol factor 1 isoform X1 [K08011]
  NCF4 (116760499): neutrophil cytosol factor 4 [K08012]
  GAB2 (116757591): GRB2-associated-binding protein 2 [K08091]
  PPARG (116762744): peroxisome proliferator-activated receptor gamma isoform X1 [K08530]
  CYLD (116743628): ubiquitin carboxyl-terminal hydrolase CYLD isoform X1 [K08601; EC 3.4.19.12]
  JUNB (116752077): transcription factor jun-B [K09028]
  FOSB (116744405): protein fosB isoform X1 [K09029]
  FOSL2 (116764308): fos-related antigen 2 isoform X1 [K09030]
  RELB (116744218): transcription factor RelB isoform X1 [K09253]
  SPI1 (116757629): transcription factor PU.1 isoform X1 [K09438]
  MITF (116762354): microphthalmia-associated transcription factor isoform X1 [K09455]
  JAK1 (116756336): tyrosine-protein kinase JAK1 isoform X1 [K11217; EC 2.7.10.2]
  TYK2 (116751463): non-receptor tyrosine-protein kinase TYK2 isoform X1 [K11219; EC 2.7.10.2]
  STAT1 (116757187): signal transducer and activator of transcription 1-alpha/beta isoform X1 [K11220]
  STAT2 (116760219): signal transducer and activator of transcription 2 isoform X1 [K11221]
  FCGR2B (116758779): low affinity immunoglobulin gamma Fc region receptor II-b isoform X1 [K12560]
  TGFB1 (116743550): transforming growth factor beta-1 proprotein isoform X1 [K13375]
  TGFB2 (116747679): transforming growth factor beta-2 proprotein isoform X1 [K13376]
  TREM2 (116762533): triggering receptor expressed on myeloid cells 2 [K14378]
  ACP5 (116752078): tartrate-resistant acid phosphatase type 5 [K14379; EC 3.1.3.2]
  FHL2 (116764776): four and a half LIM domains protein 2 [K14380]
  SQSTM1 (116750832): sequestosome-1 isoform X1 [K14381]
  NFATC2 (116740306): nuclear factor of activated T-cells, cytoplasmic 2 isoform X1 [K17332]
  TMEM64 (116742649): transmembrane protein 64 [K26770]
